Pathway: Secondary bile acid biosynthesis - Roseovarius sp. AK1035
KEGG pathway rok00121
Organism: Roseovarius sp. AK1035 (Prokaryotes > Bacteria > Alphaproteobacteria > Roseovarius)
Genes are placed on KEGG's reference pathway by orthology. The organism may not use every step.
Class: Metabolism > Lipid metabolism

The secondary bile acids are derived from the primary bile acids by the enzymatic action of intestinal bacteria through the process of deconjugation and dehydroxylation. The secondary bile acids in humans include deoxycholic acid and lithocholic acid, formed from the 7alpha-dehydroxylation of cholic acid and chenodeoxycholic acid, respectively.

## Genes
* RAK1035_0580: 7-alpha-hydroxysteroid dehydrogenase [K00076; EC 1.1.1.159]
